Regulon: Spipo0G0099200 targets
Species: Spirodela polyrhiza
Database: PlantRegMap
Method: promoter scan with the factor's binding motif, no further support

Genes with the motif in their promoter (184):
Spipo0G0016400, Spipo0G0057400, Spipo0G0058300, Spipo0G0067100, Spipo0G0071800, Spipo0G0072000, Spipo0G0085800, Spipo0G0110800, Spipo0G0122000, Spipo0G0129800, Spipo0G0134400, Spipo0G0134800, Spipo0G0143100, Spipo0G0157400, Spipo0G0173800, Spipo0G0174600, Spipo0G0176000, Spipo10G0004300, Spipo10G0019300, Spipo10G0031000, Spipo10G0036400, Spipo10G0036900, Spipo10G0041500, Spipo10G0047800, Spipo11G0009400,
Spipo11G0010600, Spipo11G0014200, Spipo11G0026100, Spipo11G0038700, Spipo12G0015000, Spipo12G0024200, Spipo12G0046200, Spipo12G0055600, Spipo13G0000200, Spipo13G0015100, Spipo13G0024100, Spipo13G0030000, Spipo13G0039100, Spipo13G0049500, Spipo13G0054400, Spipo14G0028100, Spipo14G0034000, Spipo14G0035100, Spipo14G0048800, Spipo14G0049600, Spipo14G0050200, Spipo15G0005200, Spipo15G0011200, Spipo15G0029200, Spipo15G0036100,
Spipo15G0048500, Spipo16G0002000, Spipo16G0021500, Spipo16G0038500, Spipo17G0011600, Spipo17G0024300, Spipo17G0036300, Spipo17G0038700, Spipo17G0038900, Spipo17G0043500, Spipo17G0045000, Spipo17G0046100, Spipo18G0002500, Spipo18G0002900, Spipo18G0005600, Spipo18G0009700, Spipo19G0006800, Spipo19G0016500, Spipo19G0017300, Spipo19G0033700, Spipo1G0000400, Spipo1G0045900, Spipo1G0079000, Spipo1G0079100, Spipo1G0081600,
Spipo1G0111600, Spipo1G0116600, Spipo20G0016100, Spipo20G0038000, Spipo21G0001800, Spipo21G0035500, Spipo21G0042800, Spipo22G0003000, Spipo22G0007200, Spipo22G0008900, Spipo22G0009300, Spipo22G0011300, Spipo22G0012800, Spipo22G0023800, Spipo22G0024300, Spipo22G0036300, Spipo22G0038300, Spipo23G0007200, Spipo23G0014300, Spipo23G0019500, Spipo23G0023600, Spipo23G0027400, Spipo23G0027600, Spipo24G0008000, Spipo24G0012100,
Spipo24G0016600, Spipo24G0021200, Spipo24G0023600, Spipo25G0007800, Spipo26G0006400, Spipo26G0011000, Spipo27G0004900, Spipo27G0009400, Spipo27G0018700, Spipo28G0001500, Spipo28G0009400, Spipo29G0003900, Spipo29G0012100, Spipo29G0017100, Spipo29G0023500, Spipo2G0011300, Spipo2G0011700, Spipo2G0018300, Spipo2G0019200, Spipo2G0024900, Spipo2G0025400, Spipo2G0064400, Spipo2G0072600, Spipo2G0075900, Spipo2G0109300,
Spipo2G0114800, Spipo30G0016500, Spipo31G0005800, Spipo32G0002500, Spipo3G0002500, Spipo3G0014800, Spipo3G0021500, Spipo3G0027700, Spipo3G0067600, Spipo3G0071600, Spipo3G0074500, Spipo3G0074700, Spipo3G0090300, Spipo3G0093500, Spipo3G0098600, Spipo3G0098700, Spipo4G0006500, Spipo4G0007000, Spipo4G0008900, Spipo4G0022300, Spipo4G0023600, Spipo4G0033800, Spipo4G0035000, Spipo4G0073400, Spipo4G0073500,
Spipo4G0094500, Spipo5G0003300, Spipo5G0024600, Spipo5G0049100, Spipo5G0053000, Spipo5G0074200, Spipo6G0011900, Spipo6G0066600, Spipo7G0026100, Spipo7G0026500, Spipo7G0033500, Spipo7G0035700, Spipo7G0045800, Spipo7G0056800, Spipo8G0000600, Spipo8G0002200, Spipo8G0014900, Spipo8G0022900, Spipo8G0029100, Spipo8G0042500, Spipo8G0049100, Spipo8G0049200, Spipo8G0059800, Spipo8G0061000, Spipo9G0000400,
Spipo9G0000500, Spipo9G0007300, Spipo9G0008400, Spipo9G0012200, Spipo9G0024700, Spipo9G0039000, Spipo9G0040400, Spipo9G0049600, Spipo9G0057500
